Metabolic network seed_Seed190485_4 of Xanthomonas campestris pv. campestris (strain ATCC 33913 / DSM 3586 / NCPPB 528 / LMG 568 / P 25): one group of reactions.

- carbonate hydro-lyase (carbon-dioxide-forming) (rxn00102): hydrogencarbonate + H(+) <=> CO2 + H2O [cytoplasm]. Genes: peg.4275 or peg.1669 or peg.1522 or peg.1642
- D-erythro-1-(Imidazol-4-yl)glycerol 3-phosphate hydro-lyase (rxn02473): D-erythro-1-(imidazol-4-yl)glycerol 3-phosphate => 3-(imidazol-4-yl)-2-oxopropyl phosphate + H2O [cytoplasm]. Genes: peg.1931
- 5-aminolevulinate hydro-lyase (adding 5-aminolevulinate and cyclizing; porphobilinogen-forming) (rxn00029): 2 5-aminolevulinate => H(+) + porphobilinogen + 2 H2O [cytoplasm]. Genes: peg.4235
- 4a-hydroxytetrahydrobiopterin hydro-lyase (rxn03236): (4aS,6R)-4a-hydroxy-L-erythro-5,6,7,8-tetrahydrobiopterin <=> (6R)-L-erythro-6,7-dihydrobiopterin + H2O [cytoplasm]. Genes: peg.2227
- O-phospho-L-homoserine phosphate-lyase (adding water;L-threonine-forming) (rxn01069): O-phospho-L-homoserine + H2O => L-threonine + phosphate [cytoplasm]. Genes: peg.1923
- Hydroxymethylbilane hydro-lyase(cyclizing) (rxn02264): uroporphyrinogen III + H2O <=> hydroxymethylbilane [cytoplasm]. Genes: peg.224
- (S)-3-Hydroxytetradecanoyl-CoA hydro-lyase (rxn03241): (2E)-tetradecenoyl-CoA + H2O <=> (3S)-hydroxytetradecanoyl-CoA [cytoplasm]. Genes: peg.881 or peg.1226 or peg.1356 or peg.1646 or peg.2114
- S-methyl-5-thio-D-ribulose-1-phosphate hydro-lyase (rxn05104): 5-(methylsulfanyl)-D-ribulose 1-phosphate => 5-methylsulfanyl-2,3-dioxopentyl phosphate + H2O [cytoplasm]. Genes: peg.1941
- 4-methyl-3-hydroxy-hexanoyl-ACP hydro-lyase (rxn05361): 4-methyl-3-hydroxy-hexanoyl-ACP <=> 4-methyl-trans-hex-2-enoyl-ACP + H2O [cytoplasm]. Genes: peg.1464
- 6-methyl-3-hydroxy-octanoyl-ACP hydro-lyase (rxn05365): 6-methyl-3-hydroxy-octanoyl-ACP <=> 6-methyl-trans-oct-2-enoyl-ACP + H2O [cytoplasm]. Genes: peg.1464
- 8-methyl-3-hydroxy-decanoyl-ACP hydro-lyase (rxn05369): 8-methyl-3-hydroxy-decanoyl-ACP <=> 8-methyl-trans-dec-2-enoyl-ACP + H2O [cytoplasm]. Genes: peg.1464
- 10-methyl-3-hydroxy-dodecanoyl-ACP hydro-lyase (rxn05373): 10-methyl-trans-dodec-2-enoyl-ACP + H2O <=> 10-methyl-3-hydroxy-dodecanoyl-ACP [cytoplasm]. Genes: peg.1464
- 12-methyl-3-hydroxy-tetra-decanoyl-ACP hydro-lyase (rxn05377): 12-methyl-trans-tetra-dec-2-enoyl-ACP + H2O <=> 12-methyl-3-hydroxy-tetra-decanoyl-ACP [cytoplasm]. Genes: peg.1464
- 14-methyl-3-hydroxy-hexa-decanoyl-ACP hydro-lyase (rxn05381): 14-methyl-trans-hexa-dec-2-enoyl-ACP + H2O <=> 14-methyl-3-hydroxy-hexa-decanoyl-ACP [cytoplasm]. Genes: peg.1464
- 5-methyl-3-hydroxy-hexanoyl-ACP hydro-lyase (rxn05386): 5-methyl-3-hydroxy-hexanoyl-ACP <=> 5-methyl-trans-hex-2-enoyl-ACP + H2O [cytoplasm]. Genes: peg.1464
- 7-methyl-3-hydroxy-octanoyl-ACP hydro-lyase (rxn05390): 7-methyl-3-hydroxy-octanoyl-ACP <=> 7-methyl-trans-oct-2-enoyl-ACP + H2O [cytoplasm]. Genes: peg.1464
- 9-methyl-3-hydroxy-decanoyl-ACP hydro-lyase (rxn05394): 9-methyl-3-hydroxy-decanoyl-ACP <=> 9-methyl-trans-dec-2-enoyl-ACP + H2O [cytoplasm]. Genes: peg.1464
- 11-methyl-3-hydroxy-dodecanoyl-ACP hydro-lyase (rxn05398): 11-methyl-trans-dodec-2-enoyl-ACP + H2O <=> 11-methyl-3-hydroxy-dodecanoyl-ACP [cytoplasm]. Genes: peg.1464
- 13-methyl-3-hydroxy-tetra-decanoyl-ACP hydro-lyase (rxn05402): 13-methyl-trans-tetra-dec-2-enoyl-ACP + H2O <=> 13-methyl-3-hydroxy-tetra-decanoyl-ACP [cytoplasm]. Genes: peg.1464
- 15-methyl-3-hydroxy-hexa-decanoyl-ACP hydro-lyase (rxn05406): 15-methyl-trans-hexa-dec-2-enoyl-ACP + H2O <=> 15-methyl-3-hydroxy-hexa-decanoyl-ACP [cytoplasm]. Genes: peg.1464
- 4-methyl-3-hydroxy-pentanoyl-ACP hydro-lyase (rxn05411): 4-methyl-3-hydroxy-pentanoyl-ACP <=> 4-methyl-trans-pent-2-enoyl-ACP + H2O [cytoplasm]. Genes: peg.1464
- 6-methyl-3-hydroxy-heptanoyl-ACP hydro-lyase (rxn05415): 6-methyl-3-hydroxy-heptanoyl-ACP <=> 6-methyl-trans-hept-2-enoyl-ACP + H2O [cytoplasm]. Genes: peg.1464
- 8-methyl-3-hydroxy-nonanoyl-ACP hydro-lyase (rxn05419): 8-methyl-3-hydroxy-nonanoyl-ACP <=> 8-methyl-trans-non-2-enoyl-ACP + H2O [cytoplasm]. Genes: peg.1464
- 10-methyl-3-hydroxy-undecanoyl-ACP hydro-lyase (rxn05423): 10-methyl-trans-undec-2-enoyl-ACP + H2O <=> 10-methyl-3-hydroxy-undecanoyl-ACP [cytoplasm]. Genes: peg.1464
- 12-methyl-3-hydroxy-tridecanoyl-ACP hydro-lyase (rxn05427): 12-methyl-trans-tridec-2-enoyl-ACP + H2O <=> 12-methyl-3-hydroxy-tridecanoyl-ACP [cytoplasm]. Genes: peg.1464
- 14-methyl-3-hydroxy-pentadecanoyl-ACP hydro-lyase (rxn05431): 14-methyl-trans-pentadec-2-enoyl-ACP + H2O <=> 14-methyl-3-hydroxy-pentadecanoyl-ACP [cytoplasm]. Genes: peg.1464
- trans-Octodec-2-enoyl-ACP hydro-lyase (rxn05462): 3-Hydroxyoctodecanoyl-ACP <=> trans-Octodec-2-enoyl-ACP + H2O [cytoplasm]. Genes: peg.1464
- (2S,3R)-3-Hydroxybutane-1,2,3-tricarboxylate hydro-lyase (rxn03061): (2S,3R)-3-hydroxybutane-1,2,3-tricarboxylate <=> 2-methyl-cis-aconitate + H2O [cytoplasm]. Genes: peg.1984
- L-Serine hydro-lyase (adding homocysteine) (rxn00953): L-homocysteine + L-serine <=> D-cystathionine + H2O [cytoplasm]. Genes: peg.658
- D-glucarate hydro-lyase (rxn07845): D-glucarate => 2-dehydro-3-deoxy-D-glucarate + H2O [cytoplasm]. Genes: peg.3464
- prephenate hydro-lyase (decarboxylating; phenylpyruvate-forming) (rxn01000): H(+) + prephenate => CO2 + 3-phenylpyruvate + H2O [cytoplasm]. Genes: peg.1703 or peg.3785
- (S)-3-Hydroxyisobutyryl-CoA hydro-lyase (rxn02949): 2-methylpropenoyl-CoA + H2O <=> (R)-3-hydroxy-isobutanoyl-CoA [cytoplasm]. Genes: peg.881 or peg.1226 or peg.1352 or peg.1356 or peg.1646 or peg.2114
- 2-Dehydro-3-deoxy-D-arabino-heptonate 7-phosphate phosphate-lyase (cyclyzing) (rxn02212): 7-phospho-2-dehydro-3-deoxy-D-arabino-heptonate => 3-dehydroquinate + phosphate [cytoplasm]. Genes: peg.3041
- 3-Dehydroquinate hydro-lyase (rxn02213): 3-dehydroquinate => 3-dehydroshikimate + H2O [cytoplasm]. Genes: peg.568
- (S)-Hydroxyhexanoyl-CoA hydro-lyase (rxn03250): (2E)-hexenoyl-CoA + H2O <=> (3S)-hydroxyhexanoyl-CoA [cytoplasm]. Genes: peg.881 or peg.1226 or peg.1356 or peg.1646 or peg.2114
- (S)-3-Hydroxydodecanoyl-CoA hydro-lyase (rxn02911): (2E)-dodecenoyl-CoA + H2O <=> (3S)-3-hydroxydodecanoyl-CoA [cytoplasm]. Genes: peg.881 or peg.1226 or peg.1356 or peg.1646 or peg.2114
- citrate hydro-lyase (cis-aconitate-forming) (rxn00974): cis-aconitate + H2O <=> citrate [cytoplasm]. Genes: peg.1984 and peg.1987
- isocitrate hydro-lyase (cis-aconitate-forming) (rxn01388): cis-aconitate + H2O <=> isocitrate(3-) [cytoplasm]. Genes: peg.1984 and peg.1987
- citrate hydroxymutase (rxn00973): citrate <=> isocitrate(3-) [cytoplasm]. Genes: peg.1984 and peg.1987
- 2-Hydroxybutane-1,2,3-tricarboxylate hydro-lyase (rxn03060): (2R,3S)-2-methylcitrate(3-) <=> 2-methyl-cis-aconitate + H2O [cytoplasm]. Genes: peg.1097
- (S)-3-Hydroxyhexadecanoyl-CoA hydro-lyase (rxn03240): (2E)-hexadecenoyl-CoA + H2O <=> (3S)-hydroxyhexadecanoyl-CoA [cytoplasm]. Genes: peg.881 or peg.1226 or peg.1356 or peg.1646 or peg.2114
- 2-Isopropylmalate hydro-lyase (rxn02789): 2-isopropylmaleate + H2O <=> (2S)-2-isopropylmalate [cytoplasm]. Genes: peg.3561 and peg.3562
- 3-Isopropylmalate hydro-lyase (rxn02811): 2-isopropylmaleate + H2O <=> (2R,3S)-3-isopropylmalate [cytoplasm]. Genes: peg.3561 and peg.3562
- D-Galactonate hydro-lyase (rxn02173): D-galactonate => 2-dehydro-3-deoxy-D-galactonate + H2O [cytoplasm]. Genes: peg.1861
- galactarate hydro-lyase (5-dehydro-4-deoxy-D-glucarate-forming) (rxn03887): galactarate => 5-dehydro-4-deoxy-D-glucarate + H2O [cytoplasm]. Genes: peg.3462
- dTDPglucose 4,6-hydro-lyase (rxn01997): dTDP-alpha-D-glucose => dTDP-4-dehydro-6-deoxy-alpha-D-glucose + H2O [cytoplasm]. Genes: peg.681
- D-Glucarate hydro-lyase (rxn01989): D-glucarate => 5-dehydro-4-deoxy-D-glucarate + H2O [cytoplasm]. Genes: peg.3464
- L-serine hydro-lyase [adding 1-C-(indol-3-yl)glycerol 3-phosphate; L-tryptophan and glyceraldehyde-3-phosphate-forming] (rxn01964): L-tryptophan + D-glyceraldehyde 3-phosphate + H2O <=> (1S,2R)-1-C-(indol-3-yl)glycerol 3-phosphate + L-serine [cytoplasm]. Genes: peg.2707 and peg.2709
- L-serine hydro-lyase (adding indole; L-tryptophan-forming) (rxn00474): L-tryptophan + H2O <=> indole + L-serine [cytoplasm]. Genes: peg.2707 and peg.2709
- (S)-Hydroxyoctanoyl-CoA hydro-lyase (rxn03247): (2E)-octenoyl-CoA + H2O <=> (3S)-hydroxyoctanoyl-CoA [cytoplasm]. Genes: peg.881 or peg.1226 or peg.1356 or peg.1646 or peg.2114
- (S)-Hydroxydecanoyl-CoA hydro-lyase (rxn03245): (3S)-hydroxydecanoyl-CoA <=> (2E)-decenoyl-CoA + H2O [cytoplasm]. Genes: peg.881 or peg.1226 or peg.1356 or peg.1646 or peg.2114
- uracil hydro-lyase (adding D-ribose 5-phosphate;pseudouridine-5'-phosphate-forming) (rxn00776): alpha-D-ribofuranose 5-phosphate + Uracil <=> 2 H(+) + psi-UMP + H2O [cytoplasm]. Genes: (peg.2230 and peg.2363 and peg.2812 and peg.3299) or (peg.2230 and peg.2363 and peg.3299 and peg.3897) or (peg.2676 and peg.2712) or (peg.2676 and peg.303) or (peg.2676 and peg.3158)
- (R)-2,3-Dihydroxy-3-methylpentanoate hydro-lyase (rxn03437): (2R,3R)-2,3-dihydroxy-3-methylpentanoate => (S)-3-methyl-2-oxopentanoate + H2O [cytoplasm]. Genes: peg.376
- (2S,3S)-3-Hydroxy-2-methylbutanoyl-CoA hydro-liase (rxn02934): (2E)-2-methylbut-2-enoyl-CoA + H2O <=> (2S,3S)-3-hydroxy-2-methylbutanoyl-CoA [cytoplasm]. Genes: peg.881 or peg.1226 or peg.1356 or peg.1646 or peg.2114
- R02601 (rxn01893): (2E)-2-hydroxypenta-2,4-dienoate + H2O => (S)-4-hydroxy-2-oxopentanoate [cytoplasm]. Genes: peg.164
- 4,5-Dihydro-4-oxo-5-imidazolepropanoate hydro-lyase (rxn02085): trans-urocanate + H(+) + H2O <=> 3-(4-oxo-4,5-dihydro-1H-imidazol-5-yl)propanoic acid [cytoplasm]. Genes: peg.1690
- (S)-3-Hydroxybutanoyl-CoA hydro-lyase (rxn02167): (3S)-3-hydroxybutanoyl-CoA <=> (2E)-butenoyl-CoA + H2O [cytoplasm]. Genes: peg.881 or peg.1226 or peg.1356 or peg.1646 or peg.2114
- (S)-3-Hydroxy-3-methylglutaryl-CoA hydro-lyase (trans-3-methylglutaconyl-CoA-forming) (rxn01504): (3S)-3-hydroxy-3-methylglutaryl-CoA <=> 3-methyl-(2E)-glutaconyl-CoA + H2O [cytoplasm]. Genes: peg.1957
- 5-Dehydro-4-deoxy-D-glucarate hydro-lyase (decarboxylating) (rxn01634): 5-dehydro-4-deoxy-D-glucarate + H(+) => CO2 + 2,5-dioxopentanoate + H2O [cytoplasm]. Genes: peg.3467
- 6-Phospho-D-gluconate hydro-lyase(2-dehydro-3-deoxy-6-phospho-D-gluconate-forming) (rxn01477): 6-phospho-D-gluconate => 2-dehydro-3-deoxy-6-phospho-D-gluconate + H2O [cytoplasm]. Genes: peg.2290
- (S)-malate hydro-lyase (fumarate-forming) (rxn00799): (S)-malate <=> fumarate + H2O [cytoplasm]. Genes: peg.1519 or peg.1602
- O-Phospho-4-hydroxy-L-threonine phospho-lyase (adding water) (rxn03446): 4-(phosphooxy)-L-threonine + H2O => 4-hydroxy-L-threonine + phosphate [cytoplasm]. Genes: peg.1923
- 5-O-(1-Carboxyvinyl)-3-phosphoshikimate phosphate-lyase (chorismate-forming) (rxn01255): 5-O-(1-carboxyvinyl)-3-phosphoshikimate => chorismate + phosphate [cytoplasm]. Genes: peg.2718
- 2,3-Dihydroxy-3-methylbutanoate hydro-lyase (rxn00898): (2R)-2,3-dihydroxy-3-methylbutanoate => 3-methyl-2-oxobutanoate + H2O [cytoplasm]. Genes: peg.376
- 2-phospho-D-glycerate hydro-lyase (phosphoenolpyruvate-forming) (rxn00459): (2R)-2-phosphoglycerate <=> phosphoenolpyruvate + H2O [cytoplasm]. Genes: peg.1812

Group: Lyases: carbon-oxygen lyases (EC 4.2)
